Galactose metabolism in Hydrocarboniphaga effusa AP103

Class: Carbohydrate metabolism. Proteins placed by automatic annotation (unreviewed entries).

Member: UDP-glucose 4-epimerase (EC 5.1.3.2). Genes: WQQ_12230 (I8I4F6), WQQ_26200 (I8T5Q4)
  UDP-alpha-D-glucose = UDP-alpha-D-galactose [RHEA:22168]
